Lipid IV(A) biosynthesis in Halomonas ventosae

Class: Glycolipid biosynthesis. Proteins placed by automatic annotation (unreviewed entries).

Sub-pathway: lipid IV(A) from (3R)-3-hydroxytetradecanoyl-[acyl-carrier-protein] and UDP-N-acetyl-alpha-D-glucosamine
Step 1 of 6: acyl-[acyl-carrier-protein]--UDP-N-acetylglucosamine O-acyltransferase (EC 2.3.1.129). Genes: lpxA (BCL64_111103, A0A2T0VL32), lpxA (DFO68_11233, A0A4R6HC06)
  a (3R)-hydroxyacyl-[ACP] + UDP-N-acetyl-alpha-D-glucosamine = a UDP-3-O-[(3R)-3-hydroxyacyl]-N-acetyl-alpha-D-glucosamine + holo-[ACP] [RHEA:67812]
Step 2 of 6: UDP-3-O-acyl-N-acetylglucosamine deacetylase (EC 3.5.1.108). Genes: lpxC (BCL64_101232, A0A2T0VSG2), lpxC (DFO68_104103, A0A4R6HTP4)
  a UDP-3-O-[(3R)-3-hydroxyacyl]-N-acetyl-alpha-D-glucosamine + H2O = a UDP-3-O-[(3R)-3-hydroxyacyl]-alpha-D-glucosamine + acetate [RHEA:67816]
Step 4 of 6: UDP-2,3-diacylglucosamine diphosphatase (EC 3.6.1.54). Genes: lpxH (BCL64_11027, A0A2T0VL23), lpxH (DFO68_11842, A0A4R6H6B8)
  UDP-2-N,3-O-bis[(3R)-3-hydroxytetradecanoyl]-alpha-D-glucosamine + H2O = 2-N,3-O-bis[(3R)-3-hydroxytetradecanoyl]-alpha-D-glucosaminyl 1-phosphate + UMP + 2 H(+) [RHEA:25213]
Step 6 of 6: tetraacyldisaccharide 4'-kinase (EC 2.7.1.130). Genes: lpxK (BCL64_101247, A0A2T0VSH3), lpxK (DFO68_104117, A0A4R6HUV2)
  a lipid A disaccharide + ATP = a lipid IVA + ADP + H(+) [RHEA:67840]
